Organism: Carica papaya
Source: MapMan bin assignment (PLAZA 5.0)

Component CDC5/MAC1 (1):
Cpa.g.sc306.1

Component PRL1/MAC2 (1):
Cpa.g.sc16.189

Component MAC3 (1):
Cpa.g.sc44.4

MapMan bin: RNA processing > pre-mRNA splicing > spliceosome-associated non-snRNP MOS4-associated complex (MAC) > core components
Identifier: 16.2.5.1
Parent bin: RNA processing > pre-mRNA splicing > spliceosome-associated non-snRNP MOS4-associated complex (MAC)
Child terms with annotated genes: RNA processing > pre-mRNA splicing > spliceosome-associated non-snRNP MOS4-associated complex (MAC) > core components > component CDC5/MAC1 (1); RNA processing > pre-mRNA splicing > spliceosome-associated non-snRNP MOS4-associated complex (MAC) > core components > component PRL1/MAC2 (1); RNA processing > pre-mRNA splicing > spliceosome-associated non-snRNP MOS4-associated complex (MAC) > core components > component MAC3 (1)
